Carotenoid biosynthesis - Variibacter gotjawalensis
KEGG pathway vgo00906
Organism: Variibacter gotjawalensis (Prokaryotes > Bacteria > Alphaproteobacteria > Variibacter)
The steps and any description are KEGG's general ones. This genome's genes are matched to them by orthology.
Class: Metabolism > Metabolism of terpenoids and polyketides

## Reactions
  Geranylgeranyl diphosphate => Prephytoene diphosphate. 2 Geranylgeranyl diphosphate <=> Diphosphate + Prephytoene diphosphate (R02065, EC 2.5.1.32). Catalysed by 15-cis-phytoene synthase: crtB_3 (GJW-30_1_02899).
  Prephytoene diphosphate => 15-cis-Phytoene. Prephytoene diphosphate <=> Diphosphate + 15-cis-Phytoene (R04218, EC 2.5.1.32). Catalysed by 15-cis-phytoene synthase: crtB_3.
  Prephytoene diphosphate => 15-cis-Phytoene. Prephytoene diphosphate <=> all-trans-Phytoene + Diphosphate (R07270, EC 2.5.1.32). Catalysed by 15-cis-phytoene synthase: crtB_3.
